RFPL3
Organism: Homo sapiens
Evidence: text mining, prediction, high-throughput screens or automatic expansion of pathway diagrams; not curated as such by hand
Identifier: O75679
Protein name: Ret finger protein-like 3

Text-mined or predicted regulation:
Transcription factors without a cited paper, each regulates transcription of RFPL3: CTCF, FOS [PAZAR, DoRothEA confidence D]